One subsystem of EMBL GEMs Flavihumibacter solisilvae 3 3, a genome-scale metabolic model of Flavihumibacter solisilvae 3 3: 60 reactions and 34 genes.
The model file names no subsystems; reactions are grouped by the subsystem or pathway that their identifiers have in BiGG, VMH, KEGG or MetaCyc, so a group may be only a fragment of its pathway.

reaction | equation | compartment | EC | gene rule | PMID
2 Phosphoglycolate transport inout via proton symport | H+ [extracellular space] + 2-Phosphoglycolate [extracellular space] <-> 2-Phosphoglycolate [cytosol] + H+ [cytosol] | several | - | - | -
L arabinitol transport via passive diffusion | L Arabinitol [extracellular space] <-> L Arabinitol [cytosol] | several | - | - | -
Acetoin transport via ABC system | ATP [cytosol] + H2O [cytosol] + R Acetoin [extracellular space] -> ADP [cytosol] + H+ [cytosol] + Phosphate [cytosol] + R Acetoin [cytosol] | several | - | - | -
Adenosine transport in via proton symport | Adenosine [extracellular space] + H+ [extracellular space] -> Adenosine [cytosol] + H+ [cytosol] | several | - | WP_039140086.1 | -
L-arabinose transport via proton symport | L-Arabinose [extracellular space] + H+ [extracellular space] <-> L-Arabinose [cytosol] + H+ [cytosol] | several | - | WP_052273195.1 | -
Calcium transport inout via proton antiporter | Calcium [cytosol] + H+ [extracellular space] <-> H+ [cytosol] + Calcium [extracellular space] | several | - | WP_039137364.1 or WP_039144646.1 | -
Cadminum transport out via antiport | Cadmium [cytosol] + H+ [extracellular space] + Potassium [extracellular space] -> H+ [cytosol] + Potassium [cytosol] + Cadmium [extracellular space] | several | - | WP_039140886.1 | -
Citrate transport in via Ni complex | Citrate [extracellular space] + H+ [extracellular space] + Nickel [extracellular space] -> Citrate [cytosol] + H+ [cytosol] + Nickel [cytosol] | several | - | - | -
Cobalt (Co+2) transport via diffusion (extracellular to cytoplasm) | Co2+ [cytosol] <-> Co2+ [extracellular space] | several | - | WP_039141862.1 or WP_052272760.1 | -
Copper export via ATPase | ATP [cytosol] + Cu2+ [cytosol] + H2O [cytosol] -> ADP [cytosol] + H+ [cytosol] + Phosphate [cytosol] + Cu2+ [extracellular space] | several | 3.6.3.4 | WP_039141639.1 or WP_039143593.1 or WP_052273370.1 | -
Cytidine transport in via proton symport | Cytidine [extracellular space] + H+ [extracellular space] -> Cytidine [cytosol] + H+ [cytosol] | several | - | WP_039140086.1 | -
Diacetyl transport out via proton antiport | H+ [extracellular space] + Diacetyl [cytosol] -> H+ [cytosol] + Diacetyl [extracellular space] | several | - | - | -
Dodecanoate transport via proton symport | Dodecanoate (n-C12:0) [periplasm] + H+ [periplasm] -> Dodecanoate (n-C12:0) [cytosol] + H+ [cytosol] | several | - | WP_052273132.1 | -
Dihydroxyacetone transport via facilitated diffusion | Dihydroxyacetone [extracellular space] <-> Dihydroxyacetone [cytosol] | several | - | - | -
Ethanolamine transport inout via proton symport | Ethanolamine [extracellular space] + H+ [extracellular space] -> Ethanolamine [cytosol] + H+ [cytosol] | several | - | WP_039137481.1 | -
Iron (II) transport via ABC system | ATP [cytosol] + H2O [cytosol] + Fe2+ [extracellular space] -> ADP [cytosol] + Fe2+ [cytosol] + H+ [cytosol] + Phosphate [cytosol] | several | - | WP_039136258.1 | -
Iron  III  dicitrate transport via ABC system | ATP [cytosol] + H2O [cytosol] + 2 Citrate [extracellular space] + Fe3+ [extracellular space] -> ADP [cytosol] + 2 Citrate [cytosol] + Fe3+ [cytosol] + H+ [cytosol] + Phosphate [cytosol] | several | - | WP_052273448.1 | -
Fumarate reversible transport via symport | Fumarate [extracellular space] + H+ [extracellular space] <-> Fumarate [cytosol] + H+ [cytosol] | several | - | WP_039137450.1 | -
D galactose transport in via proton symport | D-Galactose [extracellular space] + H+ [extracellular space] -> D-Galactose [cytosol] + H+ [cytosol] | several | - | WP_039137888.1 or WP_052273195.1 | -
D-galacturonate transport via proton symport, reversible | D-Galacturonate [extracellular space] + H+ [extracellular space] <-> D-Galacturonate [cytosol] + H+ [cytosol] | several | - | WP_052272790.1 | -
D gluconate transport via proton symport | H+ [extracellular space] + D Gluconate [extracellular space] -> H+ [cytosol] + D Gluconate [cytosol] | several | - | - | -
D-gluconate transport via proton symport, reversible | D-Gluconate [extracellular space] + H+ [extracellular space] <-> D-Gluconate [cytosol] + H+ [cytosol] | several | - | WP_039141936.1 or WP_052273398.1 | -
D-glucuronate transport via proton symport, reversible | D-Glucuronate [extracellular space] + H+ [extracellular space] <-> D-Glucuronate [cytosol] + H+ [cytosol] | several | - | WP_052272790.1 | -
Glucan transport via ATP transporter | ATP [cytosol] + H2O [cytosol] + Beta-1,3/1,4-glucan (Barley, n=6, Glc beta1->3,4 Glc) [extracellular space] -> ADP [cytosol] + H+ [cytosol] + Phosphate [cytosol] + Beta-1,3/1,4-glucan (Barley, n=6, Glc beta1->3,4 Glc) [cytosol] | several | - | - | -
Glucan transport via ATP transporter | ATP [cytosol] + H2O [cytosol] + Beta-1,3/1,4-glucan (Barley, n=4, Glc beta1->3,4 Glc) [extracellular space] -> ADP [cytosol] + H+ [cytosol] + Phosphate [cytosol] + Beta-1,3/1,4-glucan (Barley, n=4, Glc beta1->3,4 Glc) [cytosol] | several | - | - | -
Glycerol 3 phosphate transport in via proton symport | Glycerol 3-phosphate [extracellular space] + H+ [extracellular space] -> Glycerol 3-phosphate [cytosol] + H+ [cytosol] | several | - | WP_039140483.1 | -
Glycine betaine transport via proton symport, reversible | Glycine betaine [extracellular space] + H+ [extracellular space] <-> Glycine betaine [cytosol] + H+ [cytosol] | several | - | - | -
Glycerol-3-phosphate : phosphate antiporter | Phosphate [cytosol] + Glycerol 3-phosphate [extracellular space] -> Glycerol 3-phosphate [cytosol] + Phosphate [extracellular space] | several | - | WP_039140483.1 | -
Glycerol transport via uniport (facilitated diffusion) | Glycerol [extracellular space] -> Glycerol [cytosol] | several | - | WP_039140490.1 | -
Hexadecanoate transport via proton symport | H+ [periplasm] + Hexadecanoate (n-C16:0) [periplasm] -> H+ [cytosol] + Hexadecanoate (n-C16:0) [cytosol] | several | - | - | -
Ydroxyphenylacetate transport in via proton symporter | H+ [extracellular space] + 4-Hydroxyphenylacetate [extracellular space] <-> H+ [cytosol] + 4-Hydroxyphenylacetate [cytosol] | several | - | - | -
Inositol transport in via proton symport | H+ [extracellular space] + Myo-Inositol [extracellular space] <-> H+ [cytosol] + Myo-Inositol [cytosol] | several | - | - | -
Potassium transport via uniport (facilitated diffusion) | Potassium [extracellular space] -> Potassium [cytosol] | several | - | WP_039136110.1 | -
Lactose transport via PEP:Pyr PTS | Phosphoenolpyruvate [cytosol] + Lactose [extracellular space] -> Pyruvate [cytosol] + Lactose-6-phosphate [cytosol] | several | - | - | -
Laminoribiose transport via ABC-transporter | ATP [cytosol] + H2O [cytosol] + Laminaribiose [extracellular space] -> ADP [cytosol] + H+ [cytosol] + Phosphate [cytosol] + Laminaribiose [cytosol] | several | - | - | -
L malate reversible transport via proton symport | H+ [extracellular space] + L-Malate [extracellular space] <-> H+ [cytosol] + L-Malate [cytosol] | several | - | WP_039137450.1 | -
Malate transport via diffusion (periplasm to cytosol) | H+ [periplasm] + L-Malate [periplasm] <-> H+ [cytosol] + L-Malate [cytosol] | several | - | - | -
L-methionine transport via ABC system | ATP [cytosol] + H2O [cytosol] + L-Methionine [extracellular space] -> ADP [cytosol] + H+ [cytosol] + L-Methionine [cytosol] + Phosphate [cytosol] | several | - | WP_039144295.1 and WP_039144297.1 and WP_039144299.1 | -
Magnesium transport via ABC system | ATP [cytosol] + H2O [cytosol] + Magnesium [extracellular space] -> ADP [cytosol] + H+ [cytosol] + Magnesium [cytosol] + Phosphate [cytosol] | several | 3.6.3.2 | WP_039144213.1 | -
Magnesium transport in/out via permease (no H+) | Magnesium [extracellular space] -> Magnesium [cytosol] | several | - | WP_039141862.1 or WP_039142688.1 or WP_052272760.1 | -
Manganese transport in via proton symport | H+ [extracellular space] + Mn2+ [extracellular space] -> H+ [cytosol] + Mn2+ [cytosol] | several | - | WP_039144707.1 | -
Sodium proton antiporter (H:NA is 2) | Sodium [cytosol] + 2 H+ [extracellular space] -> 2 H+ [cytosol] + Sodium [extracellular space] | several | - | WP_052272994.1 | -
Octadecanoate transport via proton symport | H+ [periplasm] + Octadecanoate (n-C18:0) [periplasm] -> H+ [cytosol] + Octadecanoate (n-C18:0) [cytosol] | several | - | - | -
Octadecenoate transport via proton symport | H+ [periplasm] + Octadecenoate (n-C18:1) [periplasm] -> H+ [cytosol] + Octadecenoate (n-C18:1) [cytosol] | several | - | - | -
Inorganic diphosphatase (sodium translocation) | H2O [cytosol] + Sodium [cytosol] + Diphosphate [cytosol] -> H+ [cytosol] + 2 Phosphate [cytosol] + Sodium [extracellular space] | several | - | WP_052273284.1 | -
Raffinose transport in via proton symport | H+ [extracellular space] + Raffinose [extracellular space] -> H+ [cytosol] + Raffinose [cytosol] | several | - | - | -
Sulfate transport in via proton symport | H+ [extracellular space] + Sulfate [extracellular space] -> H+ [cytosol] + Sulfate [cytosol] | several | - | WP_039139850.1 | -
Spermidine transport via ABC system | ATP [cytosol] + H2O [cytosol] + Spermidine [extracellular space] -> ADP [cytosol] + H+ [cytosol] + Phosphate [cytosol] + Spermidine [cytosol] | several | 3.6.3.31 | - | -
Sulfur diffusion | Sulfur [extracellular space] <-> Sulfur [cytosol] | several | - | none (spontaneous) | -
Sulfate transport via ABC system | ATP [cytosol] + H2O [cytosol] + Sulfate [extracellular space] -> ADP [cytosol] + H+ [cytosol] + Phosphate [cytosol] + Sulfate [cytosol] | several | 3.6.3.25 | WP_039135945.1 | -
Thymidine transport in via proton symport | H+ [extracellular space] + Thymidine [extracellular space] -> H+ [cytosol] + Thymidine [cytosol] | several | - | WP_039140086.1 | -
Thiosulfate transport via ABC system | ATP [cytosol] + H2O [cytosol] + Thiosulfate [extracellular space] -> ADP [cytosol] + H+ [cytosol] + Phosphate [cytosol] + Thiosulfate [cytosol] | several | 3.6.3.25 | WP_039135945.1 | -
Tetradecanoate transport via proton symport | H+ [periplasm] + Tetradecanoate (n-C14:0) [periplasm] -> H+ [cytosol] + Tetradecanoate (n-C14:0) [cytosol] | several | - | WP_052273132.1 | -
Urate permease | H+ [extracellular space] + Urate [extracellular space] <-> H+ [cytosol] + Urate [cytosol] | several | - | - | -
Xylotriose ABC transport | ATP [cytosol] + H2O [cytosol] + Xylotriose [extracellular space] -> ADP [cytosol] + H+ [cytosol] + Phosphate [cytosol] + Xylotriose [cytosol] | several | - | - | -
Oligo-xylan ABC transport | ATP [cytosol] + H2O [cytosol] + Xylan (4 backbone units, 1 glcur side chain) [extracellular space] -> ADP [cytosol] + H+ [cytosol] + Phosphate [cytosol] + Xylan (4 backbone units, 1 glcur side chain) [cytosol] | several | - | - | -
Xylobiose ABC transport | ATP [cytosol] + H2O [cytosol] + Xylobiose [extracellular space] -> ADP [cytosol] + H+ [cytosol] + Phosphate [cytosol] + Xylobiose [cytosol] | several | - | - | -
D-xylose transport in via proton symport | H+ [extracellular space] + D-Xylose [extracellular space] -> H+ [cytosol] + D-Xylose [cytosol] | several | - | WP_039143010.1 or WP_052273195.1 or WP_072038953.1 | -
Citrate transport in via Zn complex | Citrate [extracellular space] + H+ [extracellular space] + Zinc [extracellular space] -> Citrate [cytosol] + H+ [cytosol] + Zinc [cytosol] | several | - | - | -
Zinc transport out via antiport | Zinc [cytosol] + H+ [extracellular space] + Potassium [extracellular space] -> H+ [cytosol] + Potassium [cytosol] + Zinc [extracellular space] | several | - | WP_039140886.1 | -

Subsystem: Transport